Pathway: beta-Alanine metabolism - Denitrificimonas caeni
KEGG pathway dce00410
Organism: Denitrificimonas caeni (Prokaryotes > Bacteria > other Gammaproteobacteria > Denitrificimonas)
The steps and any description are KEGG's general ones. This genome's genes are matched to them by orthology.
Class: Metabolism > Metabolism of other amino acids

## Reactions
* Propenoyl-CoA <=> 3-Hydroxypropionyl-CoA. 3-Hydroxypropionyl-CoA <=> Propenoyl-CoA + H2O (R03045, EC 4.2.1.17). Catalysed by 3-hydroxyacyl-CoA dehydrogenase / enoyl-CoA hydratase / 3-hydroxybutyryl-CoA epimerase / enoyl-CoA isomerase: fadB (O6P33_07230).
* 3-Oxopropanoate => Acetyl-CoA. 3-Oxopropanoate + CoA + NAD+ <=> Acetyl-CoA + CO2 + NADH + H+ (R00705, EC 1.2.1.18, 1.2.1.27). Catalysed by malonate-semialdehyde dehydrogenase (acetylating) / methylmalonate-semialdehyde dehydrogenase: O6P33_11695.
* 3-Oxopropanoate => Acetyl-CoA. 3-Oxopropanoate + CoA + NADP+ <=> Acetyl-CoA + CO2 + NADPH + H+ (R00706, EC 1.2.1.18). Catalysed by malonate-semialdehyde dehydrogenase (acetylating) / methylmalonate-semialdehyde dehydrogenase: O6P33_11695.
* beta-Alanine => Pantothenate. ATP + (R)-Pantoate + beta-Alanine <=> AMP + Diphosphate + Pantothenate (R02473, EC 6.3.2.1). Catalysed by pantoate--beta-alanine ligase: panC (O6P33_11895).
* L-Aspartate => beta-Alanine. L-Aspartate <=> beta-Alanine + CO2 (R00489, EC 4.1.1.11, 4.1.1.15). Catalysed by aspartate 1-decarboxylase: O6P33_11900; glutamate decarboxylase: O6P33_02525.
* 3-Aminopropanal => beta-Alanine. 3-Aminopropanal + NAD+ + H2O <=> beta-Alanine + NADH + H+ (R00904, EC 1.2.1.3). Catalysed by aldehyde dehydrogenase (NAD+): O6P33_02010.
* 4-Aminobutyraldehyde => 4-Aminobutanoate. 4-Aminobutyraldehyde + NAD+ + H2O <=> 4-Aminobutanoate + NADH + H+ (R02549, EC 1.2.1.3). Catalysed by aldehyde dehydrogenase (NAD+): O6P33_02010.
